Reactions with no subsystem in Penicillium solitum (part 2 of 5)
Subsystem of Psolitum (Penicillium-GEMs), a genome-scale metabolic model of Penicillium solitum. It holds 1033 reactions and 808 genes.

- 3-hydroxy-3-methylglutarate + succinyl-CoA <-> succinate + (S)-3-hydroxy-3-methylglutaryl-CoA in the CCO-CYTOSOL. no name _2.8.3.13-RXN, encoded by PENSP10T00000011393.
- 2-oxoglutarate + (R)-dichlorprop + oxygen -> pyruvate + CO2 + succinate + 2,4-dichlorophenol in the CCO-CYTOSOL. no name RXN-14823, encoded by PENSP10T00000004166.
- a [protein] N6,N6-dimethyl-L-lysine + 2 2-oxoglutarate + 2 oxygen + H+ -> 2 CO2 + 2 succinate + a [protein]-L-lysine + 2 formaldehyde in the CCO-CYTOSOL. no name RXN-13186, encoded by PENSP10T00000006294.
- D-glyceraldehyde 3-phosphate + dihydroxyacetone <-> D-xylulose 5-phosphate + formaldehyde in the CCO-CYTOSOL. D-xylulose-5-phosphate:formaldehyde glycolaldehydetransferase, encoded by PENSP10T00000003357 or PENSP10T00000004127 or PENSP10T00000005422.
- H2O + NAD+ + a [protein] acetyl-L-lysine <-> nicotinamide + 3''-O-acetyl-ADP-ribose + a [protein]-L-lysine in the CCO-CYTOSOL. no name ENZRXN0-7790, encoded by PENSP10T00000004979.
- 4-hydroxybutanoate + 2-oxoglutarate -> (R)-2-hydroxyglutarate + succinate semialdehyde in the CCO-CYTOSOL. no name RXN-14300, encoded by PENSP10T00000001611.
- ammonia + NADPH + 2-oxoglutarate -> L-glutamate + NADP+ + H2O in the CCO-CYTOSOL. L-glutamate:NADP+ oxidoreductase (deaminating), encoded by PENSP10T00000004887 or PENSP10T00000010903.
- cholesterol + an acyl-CoA <-> a cholesterol ester + coenzyme A in the CCO-CYTOSOL. no name ENZRXN3O-1496, encoded by PENSP10T00000010761.
- an acyl-CoA + a sphingoid base <-> coenzyme A + H+ + a ceramide in the CCO-CYTOSOL. no name SPHINGOSINE-N-ACYLTRANSFERASE-RXN, encoded by PENSP10T00000008986.
- a 1,2-diacyl-sn-glycerol + ergosterol -> ergosteryl oleate + 1-acyl-sn-glycerol in the CCO-CYTOSOL. sterol O-acyltransferase, encoded by PENSP10T00000000795.
- H2O + ergosteryl oleate -> ergosterol + a fatty acid in the CCO-CYTOSOL. sterol esterase, encoded by PENSP10T00000002040.
- a 1,2-diacyl-sn-glycerol + a phospholipid <-> a triacyl-sn-glycerol + a lyso-phospholipid in the CCO-CYTOSOL. no name _2.3.1.158-RXN, encoded by PENSP10T00000001034.
- an acyl-[acyl-carrier protein] + a lyso-phospholipid -> a holo-[acyl-carrier protein] + a 1,2-diacyl-sn-glycerol 3-phosphate in the CCO-CYTOSOL. 1-acylglycerol-3-phosphate O-acyltransferase, encoded by PENSP10T00000000775 or PENSP10T00000004381.
- diphosphate + a CDP-diacylglycerol <-> CTP + a 1,2-diacyl-sn-glycerol 3-phosphate in the CCO-CYTOSOL. CTP:phosphatidate cytidyltransferase, encoded by PENSP10T00000001174 or PENSP10T00000007990.
- H2O + a 1,2-diacyl-sn-glycerol 3-phosphate -> phosphate + a 1,2-diacyl-sn-glycerol in the CCO-CYTOSOL. 1,2-diacyl-sn-glycerol 3-phosphate phosphohydrolase, encoded by PENSP10T00000008964.
- a tRNA precursor + ATP + 2 CTP <-> a tRNA containing a 3' CCA end + 3 diphosphate in the CCO-CYTOSOL. no name ENZRXN0-1606, encoded by PENSP10T00000010703.
- a lyso-phospholipid + H2O -> 1-acyl-sn-glycerol + phosphate in the CCO-CYTOSOL. phosphatidate phosphatase, encoded by PENSP10T00000008964.
- H2O + an acyl-[acyl-carrier protein] -> a fatty acid + a holo-[acyl-carrier protein] in the CCO-CYTOSOL. acyl-ACP-hydrolase, encoded by PENSP10T00000009805.
- sn-glycerol 3-phosphate + an acyl-[acyl-carrier protein] -> a holo-[acyl-carrier protein] + a lyso-phospholipid in the CCO-CYTOSOL. glycerol-3-phosphate acyltransferase, encoded by PENSP10T00000006857.
- glycerone phosphate + an acyl-[acyl-carrier protein] -> 1-acylglycerone 3-phosphate + a holo-[acyl-carrier protein] in the CCO-CYTOSOL. glycerol-3-phosphate acyltransferase, encoded by PENSP10T00000006857.
- NADPH + 3-oxoundecanoyl-[acp] <-> 3-hydroxyundecanoyl-[acp] + NADP+ in the CCO-CYTOSOL. 3-oxoacyl-[acyl-carrier-protein] reductase, encoded by PENSP10T00000001197.
- 3-hydroxyundecanoyl-[acp] <-> trans-undeca-2-enoyl-[acp] + H2O in the CCO-CYTOSOL. 3-hydroxypalmitoyl-[acyl-carrier-protein] dehydratase, encoded by PENSP10T00000009805.
- trans-undeca-2-enoyl-[acp] + NADPH <-> undecanoyl-[acp] + NADP+ in the CCO-CYTOSOL. enoyl-ACP reductase, encoded by PENSP10T00000009805.
- H2O + nonanoyl-[acp] -> pelargonate + a holo-[acyl-carrier protein] in the CCO-CYTOSOL. acyl-ACP-hydrolase, encoded by PENSP10T00000009805.
- coenzyme A + pelargonate + ATP -> diphosphate + AMP + nonanoyl-CoA in the CCO-CYTOSOL. long-chain-fatty-acid-CoA ligase, encoded by PENSP10T00000009124.
- nonanoyl-CoA + L-carnitine <-> coenzyme A + nonanoylcarnitine in the CCO-CYTOSOL. carnitine O-acetyltransferase, encoded by PENSP10T00000000360 or PENSP10T00000006309.
- nonanoyl-[acp] + NADP+ <-> trans-non-2-enoyl-[acp] + NADPH in the CCO-CYTOSOL. enoyl-ACP reductase, encoded by PENSP10T00000009805.
- 3-hydroxynonanoyl-[acp] <-> trans-non-2-enoyl-[acp] + H2O in the CCO-CYTOSOL. 3-hydroxypalmitoyl-[acyl-carrier-protein] dehydratase, encoded by PENSP10T00000009805.
- undecanoate + ATP + coenzyme A -> diphosphate + AMP + 3-trans-undecenoyl-CoA in the CCO-CYTOSOL. long-chain-fatty-acid-CoA ligase, encoded by PENSP10T00000009124.
- L-carnitine + 3-trans-undecenoyl-CoA <-> coenzyme A + undecanoylcarnitine in the CCO-CYTOSOL. carnitine O-acetyltransferase, encoded by PENSP10T00000000360 or PENSP10T00000006309.
- 2 hydrogen peroxide -> O2 mitochondrial + 2 Water mitochondrion in the CCO-MIT-LUM. hydrogen-peroxide:hydrogen-peroxide oxidoreductase, encoded by PENSP10T00000008491 or PENSP10T00000010776.
- trans-hept-2-enoyl-CoA + Water mitochondrion <-> 3-hydroxy-heptanoyl-CoA in the CCO-MIT-LUM. enoyl-CoA hydratase, encoded by PENSP10T00000004423.
- NAD+ + 3-hydroxy-heptanoyl-CoA -> NADH + 3-oxoheptanoyl-CoA in the CCO-MIT-LUM. 3-hydroxyacyl-CoA dehydrogenase, encoded by PENSP10T00000011762.
- 3-oxoheptanoyl-CoA + coenzyme A -> pentanoyl-CoA + acetyl-CoA in the CCO-MIT-LUM. 3-ketoacyl-CoA thiolase, encoded by PENSP10T00000005541 or PENSP10T00000006019.
- 2-oxoglutarate + acetyl-CoA + Water mitochondrion -> (2R)-homocitrate + coenzyme A in the CCO-MIT-LUM. acetyl-CoA:2-oxoglutarate C-acetyltransferase (thioester-hydrolysing, carboxymethyl forming), encoded by PENSP10T00000005777 or PENSP10T00000009508.
- Water mitochondrion + acetyl-CoA -> acetate mitochondrial + coenzyme A in the CCO-MIT-LUM. acetyl-CoA hydrolase, encoded by PENSP10T00000010415.
- coenzyme A + acetate mitochondrial + ATP -> acetyl-CoA + diphosphate + AMP in the CCO-MIT-LUM. acetate:CoA ligase (AMP-forming), encoded by PENSP10T00000001122.
- FAD + pentanoyl-CoA -> FADH2 + trans-pent-2-enoyl-CoA in the CCO-MIT-LUM. acyl-CoA dehydrogenase, encoded by PENSP10T00000007330 or PENSP10T00000010462 or PENSP10T00000011391.
- trans-pent-2-enoyl-CoA + Water mitochondrion <-> 3-hydroxy-pentanoyl-CoA in the CCO-MIT-LUM. enoyl-CoA hydratase, encoded by PENSP10T00000004423.
- NAD+ + 3-hydroxy-pentanoyl-CoA -> NADH + 3-oxopentanoyl-CoA in the CCO-MIT-LUM. 3-hydroxyacyl-CoA dehydrogenase, encoded by PENSP10T00000011762.
- pentanoyl-CoA + L-carnitine <-> coenzyme A + pentanoylcarnitine in the CCO-MIT-LUM. carnitine O-acetyltransferase, encoded by PENSP10T00000000830.
- Water mitochondrion + 2-trans-undecenoyl-CoA <-> (3R)-hydroxy-undecanoyl-CoA in the CCO-MIT-LUM. enoyl-CoA hydratase, encoded by PENSP10T00000004423.
- NAD+ + (3R)-hydroxy-undecanoyl-CoA -> NADH + 3-oxoundecanoyl-CoA in the CCO-MIT-LUM. 3-hydroxyacyl-CoA dehydrogenase, encoded by PENSP10T00000011762.
- coenzyme A + 3-oxoundecanoyl-CoA -> acetyl-CoA + nonanoyl-CoA in the CCO-MIT-LUM. 3-ketoacyl-CoA thiolase, encoded by PENSP10T00000005541 or PENSP10T00000006019.
- nonanoyl-CoA + L-carnitine <-> nonanoylcarnitine + coenzyme A in the CCO-MIT-LUM. carnitine O-acetyltransferase, encoded by PENSP10T00000000830.
- nonanoyl-CoA + FAD -> FADH2 + 2-trans-nonenoyl-CoA in the CCO-MIT-LUM. acyl-CoA dehydrogenase, encoded by PENSP10T00000007330 or PENSP10T00000010462 or PENSP10T00000011391.
- Water mitochondrion + 2-trans-nonenoyl-CoA <-> (3R)-hydroxy-nonanoyl-CoA in the CCO-MIT-LUM. enoyl-CoA hydratase, encoded by PENSP10T00000004423.
- NAD+ + (3R)-hydroxy-nonanoyl-CoA -> 3-oxononanoyl-CoA + NADH in the CCO-MIT-LUM. 3-hydroxyacyl-CoA dehydrogenase, encoded by PENSP10T00000011762.
- 3-oxononanoyl-CoA + coenzyme A -> acetyl-CoA + heptanoyl-CoA in the CCO-MIT-LUM. 3-ketoacyl-CoA thiolase, encoded by PENSP10T00000005541 or PENSP10T00000006019.
- heptanoyl-CoA + FAD -> FADH2 + trans-hept-2-enoyl-CoA in the CCO-MIT-LUM. acyl-CoA dehydrogenase, encoded by PENSP10T00000007330 or PENSP10T00000010462 or PENSP10T00000011391.
- heptanoyl-CoA + L-carnitine <-> heptanoylcarnitine + coenzyme A in the CCO-MIT-LUM. carnitine O-acetyltransferase, encoded by PENSP10T00000000830.
- trans-hex-2-enoyl-CoA + Water mitochondrion <-> (S)-3-hydroxyhexanoyl-CoA in the CCO-MIT-LUM. enoyl-CoA hydratase, encoded by PENSP10T00000004423.
- dimethylglycine + FAD + Water mitochondrion -> formaldehyde + FADH2 + sarcosine in the CCO-MIT-LUM. N,N-dimethylglycine oxidase, encoded by PENSP10T00000002399.
- (S)-malate <-> Water mitochondrion + fumarate in the CCO-MIT-LUM. fumarate hydration, encoded by PENSP10T00000010630.
- FADH2 + fumarate -> succinate + FAD in the CCO-MIT-LUM. succinate:(acceptor) oxidoreductase, encoded by PENSP10T00000005192.
- ATP + succinate + coenzyme A <-> phosphate + succinyl-CoA + ADP in the CCO-MIT-LUM. succinyl CoA synthesis, encoded by (PENSP10T00000009384 or PENSP10T00000004203) and (PENSP10T00000012062).
- coenzyme A + succinate + GTP <-> phosphate + GDP + succinyl-CoA in the CCO-MIT-LUM. no name ENZRXN-14526, encoded by PENSP10T00000009384.
- diphosphate + Water mitochondrion -> 2 phosphate in the CCO-MIT-LUM. diphosphate phosphohydrolase, encoded by PENSP10T00000010140.
- Water mitochondrion + cis-homoaconitate <-> (1R,2S)-homoisocitrate in the CCO-MIT-LUM. homoisocitrate hydro-lyase, encoded by PENSP10T00000003430.
- Water mitochondrion + 2-trans-6-trans-tridecadienoyl-CoA <-> (3R)-hydroxy, 6-trans-tridecenoyl-CoA in the CCO-MIT-LUM. enoyl-CoA hydratase, encoded by PENSP10T00000004423.
- NAD+ + (3R)-hydroxy, 6-trans-tridecenoyl-CoA -> NADH + 6-trans-3-oxo-tridecenoyl-CoA in the CCO-MIT-LUM. 3-hydroxyacyl-CoA dehydrogenase, encoded by PENSP10T00000011762.
- 6-trans-3-oxo-tridecenoyl-CoA + coenzyme A -> acetyl-CoA + 3-trans-undecenoyl-CoA in the CCO-MIT-LUM. 3-ketoacyl-CoA thiolase, encoded by PENSP10T00000005541 or PENSP10T00000006019.
- FAD + 3-trans-undecenoyl-CoA -> 2-trans-undecenoyl-CoA + FADH2 in the CCO-MIT-LUM. acyl-CoA dehydrogenase, encoded by PENSP10T00000007330 or PENSP10T00000010462 or PENSP10T00000011391.
- 3-trans-undecenoyl-CoA + L-carnitine <-> undecanoylcarnitine + coenzyme A in the CCO-MIT-LUM. carnitine O-acetyltransferase, encoded by PENSP10T00000000830.
- Water mitochondrion + trans-dodec-2-enoyl-CoA <-> (S)-3-hydroxydodecanoyl-CoA in the CCO-MIT-LUM. enoyl-CoA hydratase, encoded by PENSP10T00000004423.
- (S)-3-hydroxydodecanoyl-CoA + NAD+ -> NADH + 3-oxododecanoyl-CoA in the CCO-MIT-LUM. 3-hydroxyacyl-CoA dehydrogenase, encoded by PENSP10T00000011762.
- coenzyme A + 3-oxododecanoyl-CoA -> acetyl-CoA + decanoyl-CoA in the CCO-MIT-LUM. 3-ketoacyl-CoA thiolase, encoded by PENSP10T00000005541 or PENSP10T00000006019.
- decanoyl-CoA + FAD -> trans-dec-2-enoyl-CoA + FADH2 in the CCO-MIT-LUM. acyl-CoA dehydrogenase, encoded by PENSP10T00000007330 or PENSP10T00000010462 or PENSP10T00000011391.
- L-carnitine + decanoyl-CoA <-> decanoylcarnitine + coenzyme A in the CCO-MIT-LUM. carnitine O-acetyltransferase, encoded by PENSP10T00000000830.
- trans-C20-2-enoyl-CoA + Water mitochondrion <-> 3-hydroxyicosanoyl-CoA in the CCO-MIT-LUM. enoyl-CoA hydratase, encoded by PENSP10T00000004423.
- 3-hydroxyicosanoyl-CoA + NAD+ -> 3-oxoicosanoyl-CoA + NADH in the CCO-MIT-LUM. 3-hydroxyacyl-CoA dehydrogenase, encoded by PENSP10T00000011762.
- coenzyme A + 3-oxoicosanoyl-CoA -> acetyl-CoA + stearoyl-CoA in the CCO-MIT-LUM. 3-ketoacyl-CoA thiolase, encoded by PENSP10T00000005541 or PENSP10T00000006019.
- stearoyl-CoA + L-carnitine <-> stearoylcarnitine + coenzyme A in the CCO-MIT-LUM. carnitine O-acetyltransferase, encoded by PENSP10T00000000830.
- stearoyl-CoA + FAD -> trans-octadec-2-enoyl-CoA + FADH2 in the CCO-MIT-LUM. acyl-CoA dehydrogenase, encoded by PENSP10T00000007330 or PENSP10T00000010462 or PENSP10T00000011391.
- trans-octadec-2-enoyl-CoA + Water mitochondrion <-> (S)-3-hydroxy-stearoyl-CoA in the CCO-MIT-LUM. enoyl-CoA hydratase, encoded by PENSP10T00000004423.
- (S)-3-hydroxy-stearoyl-CoA + NAD+ -> 3-oxo-stearoyl-CoA + NADH in the CCO-MIT-LUM. 3-hydroxyacyl-CoA dehydrogenase, encoded by PENSP10T00000011762.
- coenzyme A + 3-oxo-stearoyl-CoA -> palmitoyl-CoA + acetyl-CoA in the CCO-MIT-LUM. 3-ketoacyl-CoA thiolase, encoded by PENSP10T00000005541 or PENSP10T00000006019.
- FAD + palmitoyl-CoA -> trans-hexadec-2-enoyl-CoA + FADH2 in the CCO-MIT-LUM. acyl-CoA dehydrogenase, encoded by PENSP10T00000007330 or PENSP10T00000010462 or PENSP10T00000011391.
- Water mitochondrion + cis-aconitate <-> D-threo-isocitrate in the CCO-MIT-LUM. cis-aconitate hydratase, encoded by PENSP10T00000003811.
- D-threo-isocitrate + NAD+ -> 2-oxoglutarate + CO2 mitochondrial + NADH in the CCO-MIT-LUM. no name ENZRXN66-2686, encoded by (PENSP10T00000011107) and (PENSP10T00000000880).
- 2-oxoglutarate + lipoamide-[enzyme] -> a [2-oxoglutarate dehydrogenase E2 protein] N6-S-succinyldihydrolipoyl-L-lysine + CO2 mitochondrial in the CCO-MIT-LUM. 2-oxoglutarate:[dihydrolipoyllysine-residue succinyltransferase]-lipoyllysine 2-oxidoreductase (decarboxylating, acceptor-succinylating), encoded by PENSP10T00000000657 or PENSP10T00000009722.
- a [2-oxoglutarate dehydrogenase E2 protein] N6-S-succinyldihydrolipoyl-L-lysine + coenzyme A -> succinyl-CoA + dihydrolipoamide-[enzyme] in the CCO-MIT-LUM. succinyl-CoA:enzyme N6-(dihydrolipoyl)lysine S-succinyltransferase, encoded by PENSP10T00000002873.
- NAD+ + dihydrolipoamide-[enzyme] -> NADH + lipoamide-[enzyme] in the CCO-MIT-LUM. dihydrolipoamide:NAD+ oxidoreductase, encoded by PENSP10T00000002161.
- 2-oxobutanoate + lipoamide-[enzyme] -> S-propionyldihydrolipoamide-[enzyme] + CO2 mitochondrial in the CCO-MIT-LUM. 2-oxobutanoate:[dihydrolipoyllysine-residue propionyltransferase]-lipoyllysine 2-oxidoreductase (decarboxylating, acceptor-propionylating), encoded by PENSP10T00000000657 or PENSP10T00000009722.
- coenzyme A + S-propionyldihydrolipoamide-[enzyme] -> propanoyl-CoA + dihydrolipoamide-[enzyme] in the CCO-MIT-LUM. propionyl-CoA:enzyme N6-(dihydrolipoyl)lysine S-propionyltransferase, encoded by PENSP10T00000002873.
- dihydrolipoamide-[enzyme] + NAD+ -> NADH + lipoamide-[enzyme] in the CCO-MIT-LUM. enzyme N6-(dihydrolipoyl)lysine:NAD+ oxidoreductase, encoded by PENSP10T00000002161.
- pyruvate + lipoamide-[enzyme] -> CO2 mitochondrial + a [pyruvate dehydrogenase E2 protein] N6-S-acetyldihydrolipoyl-L-lysine in the CCO-MIT-LUM. pyruvate:[dihydrolipoyllysine-residue acetyltransferase]-lipoyllysine 2-oxidoreductase (decarboxylating, acceptor-acetylating), encoded by PENSP10T00000011220.
- lipoamide-[enzyme] + 3-methyl-2-oxobutanoate -> CO2 mitochondrial + an [apo BCAA dehydrogenase E2 protein] N6-S-[2-methylpropanoyl]dihydrolipoyl-L-lysine in the CCO-MIT-LUM. 3-methyl-2-oxobutanoate:[dihydrolipoyllysine-residue (2-methylpropanoyl)transferase] lipoyllysine 2-oxidoreductase (decarboxylating, acceptor-2-methylpropanoylating), encoded by PENSP10T00000006001.
- coenzyme A + an [apo BCAA dehydrogenase E2 protein] N6-S-[2-methylpropanoyl]dihydrolipoyl-L-lysine -> isobutanoyl-CoA + dihydrolipoamide-[enzyme] in the CCO-MIT-LUM. 2-methylpropanoyl-CoA:enzyme N6-(dihydrolipoyl)lysine S-(2-methylpropanoyl)transferase, encoded by PENSP10T00000007185.
- lipoamide-[enzyme] + 4-methyl-2-oxopentanoate -> CO2 mitochondrial + a [apo BCAA dehydrogenase E2 protein] N6-S-[3-methylbutanoyl]dihydrolipoyl-L-lysine in the CCO-MIT-LUM. 4-methyl-2-oxopentanoate:[dihydrolipoyllysine-residue (2-methylpropanoyl)transferase] lipoyllysine 2-oxidoreductase (decarboxylating, acceptor-2-methylpropanoylating), encoded by PENSP10T00000006001.
- coenzyme A + a [apo BCAA dehydrogenase E2 protein] N6-S-[3-methylbutanoyl]dihydrolipoyl-L-lysine -> isovaleryl-CoA + dihydrolipoamide-[enzyme] in the CCO-MIT-LUM. 3-methylbutanoyl-CoA:enzyme N6-(dihydrolipoyl)lysine S-(3-methylbutanoyl)transferase, encoded by PENSP10T00000007185.
- lipoamide-[enzyme] + (S)-3-methyl-2-oxopentanoate -> CO2 mitochondrial + an [apo BCAA dehydrogenase E2 protein] N6-S-[2-methylbutanoyl]dihydrolipoyl-L-lysine in the CCO-MIT-LUM. (S)-3-methyl-2-oxopentanoate:[dihydrolipoyllysine-residue (2-methylpropanoyl)transferase] lipoyllysine 2-oxidoreductase (decarboxylating, acceptor-2-methylpropanoylating), encoded by PENSP10T00000006001.
- coenzyme A + an [apo BCAA dehydrogenase E2 protein] N6-S-[2-methylbutanoyl]dihydrolipoyl-L-lysine -> 2-methylbutanoyl-CoA + dihydrolipoamide-[enzyme] in the CCO-MIT-LUM. (S)-2-methylbutanoyl-CoA:enzyme N6-(dihydrolipoyl)lysine S-(2-methylbutanoyl)transferase, encoded by PENSP10T00000007185.
- FAD + 2-methylbutanoyl-CoA -> (E)-2-methylcrotonoyl-CoA + FADH2 in the CCO-MIT-LUM. (S)-2-methylbutanoyl-CoA:acceptor 2,3-oxidoreductase, encoded by PENSP10T00000007962.
- 2-oxoadipate + lipoamide-[enzyme] -> CO2 mitochondrial + S-glutaryldihydrolipoamide-[enzyme] in the CCO-MIT-LUM. 2-oxoadipate:lipoamde 2-oxidoreductase(decarboxylating and acceptor-succinylating), encoded by PENSP10T00000000657 or PENSP10T00000009722.
- S-glutaryldihydrolipoamide-[enzyme] + coenzyme A -> glutaryl-CoA + dihydrolipoamide-[enzyme] in the CCO-MIT-LUM. glutaryl-CoA:dihydrolipoamide S-succinyltransferase, encoded by PENSP10T00000002873.
- glutaryl-CoA + FAD -> FADH2 + CO2 mitochondrial + crotonyl-CoA in the CCO-MIT-LUM. glutaryl-CoA:(acceptor) 2,3-oxidoreductase (decarboxylating), encoded by PENSP10T00000006567.
- crotonyl-CoA + FADH2 -> FAD + butanoyl-CoA in the CCO-MIT-LUM. butanoyl-CoA:oxygen 2-oxidoreductase, encoded by PENSP10T00000007962.
- FAD + butanoyl-CoA -> crotonyl-CoA + FADH2 in the CCO-MIT-LUM. acyl-CoA dehydrogenase, encoded by PENSP10T00000007330 or PENSP10T00000010462 or PENSP10T00000011391.
- L-carnitine + butanoyl-CoA <-> butyrylcarnitine + coenzyme A in the CCO-MIT-LUM. carnitine O-acetyltransferase, encoded by PENSP10T00000000830.
- L-carnitine + propanoyl-CoA <-> an O-acyl-L-carnitine + coenzyme A in the CCO-MIT-LUM. carnitine O-acetyltransferase, encoded by PENSP10T00000000830.
- ATP [CCO-MIT-LUM] + ADP [CCO-CYTOSOL] + H+ [CCO-CYTOSOL] + Water mitochondrion [CCO-MIT-LUM] + phosphate [CCO-CYTOSOL] -> H2O [CCO-CYTOSOL] + ADP [CCO-MIT-LUM] + H+ [CCO-MIT-LUM] + phosphate [CCO-MIT-LUM] + ATP [CCO-CYTOSOL]. ADP/ATP/phosphate mitochondrial shuttle, encoded by PENSP10T00000010661.
- 3-methyl-2-oxobutanoate + Water mitochondrion + a 5,10-methylene-tetrahydrofolate -> tetrahydropteroyl mono-L-glutamate + 2-dehydropantoate in the CCO-MIT-LUM. 5,10-methylenetetrahydrofolate:3-methyl-2-oxobutanoate hydroxymethyltransferase, encoded by PENSP10T00000008389.
- tetrahydropteroyl mono-L-glutamate + a [glycine-cleavage complex H protein] N6-aminomethyldihydrolipoyl-L-lysine -> NH3 mitochondrial + a 5,10-methylene-tetrahydrofolate + a [glycine-cleavage complex H protein] N6-dihydrolipoyl-L-lysine in the CCO-MIT-LUM. S-aminomethyldihydrolipoylprotein:(6S)-tetrahydrofolate aminomethyltransferase (ammonia-forming), encoded by PENSP10T00000001834.
- NADPH + a 5,10-methylene-tetrahydrofolate -> NADP+ + an N5-methyl-tetrahydrofolate in the CCO-MIT-LUM. 5-methyltetrahydrofolate:NADP+ oxidoreductase, encoded by PENSP10T00000007057.
- NADP+ + a 5,10-methylene-tetrahydrofolate -> a 5,10-methenyltetrahydrofolate + NADPH in the CCO-MIT-LUM. 5,10-methylenetetrahydrofolate:NADP+ oxidoreductase, encoded by PENSP10T00000003492.
- Water mitochondrion + glycine + a 5,10-methylene-tetrahydrofolate <-> tetrahydropteroyl mono-L-glutamate + L-serine in the CCO-MIT-LUM. 5,10-methylenetetrahydrofolate:glycine hydroxymethyltransferase, encoded by PENSP10T00000000470 or PENSP10T00000001334 or PENSP10T00000008803 or PENSP10T00000011692.
- tetrahydropteroyl mono-L-glutamate + ATP + formate -> ADP + phosphate + an N10-formyl-tetrahydrofolate in the CCO-MIT-LUM. formate:tetrahydrofolate ligase (ADP-forming), encoded by PENSP10T00000003492.
- ATP + an N10-formyl-tetrahydrofolate -> ADP + phosphate + an N5-methyl-tetrahydrofolate in the CCO-MIT-LUM. 5-formyltetrahydrofolate cyclo-ligase, encoded by PENSP10T00000002370.
- an N10-formyl-tetrahydrofolate -> Water mitochondrion + a 5,10-methenyltetrahydrofolate in the CCO-MIT-LUM. 5,10-methenyltetrahydrofolate 5-hydrolase (decyclizing), encoded by PENSP10T00000003492.
- 10-trans-heptadecenoyl-CoA + Water mitochondrion <-> 3-hydroxyheptadecanoyl-CoA in the CCO-MIT-LUM. enoyl-CoA hydratase, encoded by PENSP10T00000004423.
- 3-hydroxyheptadecanoyl-CoA + NAD+ -> NADH + 3-oxoheptadecanoyl-CoA in the CCO-MIT-LUM. 3-hydroxyacyl-CoA dehydrogenase, encoded by PENSP10T00000011762.
- coenzyme A + 3-oxoheptadecanoyl-CoA -> pentadecanoyl-CoA + acetyl-CoA in the CCO-MIT-LUM. 3-ketoacyl-CoA thiolase, encoded by PENSP10T00000005541 or PENSP10T00000006019.
- FAD + pentadecanoyl-CoA -> FADH2 + trans-pentadec-2-enoyl-CoA in the CCO-MIT-LUM. acyl-CoA dehydrogenase, encoded by PENSP10T00000007330 or PENSP10T00000010462 or PENSP10T00000011391.
- trans-pentadec-2-enoyl-CoA + Water mitochondrion <-> 3-hydroxypentadecanoyl-CoA in the CCO-MIT-LUM. enoyl-CoA hydratase, encoded by PENSP10T00000004423.
- 3-hydroxypentadecanoyl-CoA + NAD+ -> NADH + 3-oxopentadecanoyl-CoA in the CCO-MIT-LUM. 3-hydroxyacyl-CoA dehydrogenase, encoded by PENSP10T00000011762.
- 3-oxopentadecanoyl-CoA + coenzyme A -> acetyl-CoA + 6-trans-tridecenoyl-CoA in the CCO-MIT-LUM. 3-ketoacyl-CoA thiolase, encoded by PENSP10T00000005541 or PENSP10T00000006019.
- FAD + 6-trans-tridecenoyl-CoA -> FADH2 + 2-trans-6-trans-tridecadienoyl-CoA in the CCO-MIT-LUM. acyl-CoA dehydrogenase, encoded by PENSP10T00000007330 or PENSP10T00000010462 or PENSP10T00000011391.
- L-carnitine + 6-trans-tridecenoyl-CoA <-> coenzyme A + tridecanoylcarnitine in the CCO-MIT-LUM. carnitine O-acetyltransferase, encoded by PENSP10T00000000830.
- pentadecanoyl-CoA + L-carnitine <-> pentadecanoylcarnitine + coenzyme A in the CCO-MIT-LUM. carnitine O-acetyltransferase, encoded by PENSP10T00000000830.
- L-glutamate + NAD+ + Water mitochondrion -> 2-oxoglutarate + NADH + NH3 mitochondrial in the CCO-MIT-LUM. L-glutamate:NAD+ oxidoreductase (deaminating), encoded by PENSP10T00000009565.
- citrate <-> cis-aconitate + Water mitochondrion in the CCO-MIT-LUM. no name ACONITATEDEHYDR-ENZRXN, encoded by PENSP10T00000000620.
- an L-methionyl-[elongator tRNAmet] + an N10-formyl-tetrahydrofolate -> tetrahydropteroyl mono-L-glutamate + an N-formyl-L-methionyl-[initiator tRNAmet] in the CCO-MIT-LUM. 10-formyltetrahydrofolate:L-methionyl-tRNA N-formyltransferase, encoded by PENSP10T00000003087.
- dihydrofolate mitochondrion + NADPH <-> NADP+ + tetrahydropteroyl mono-L-glutamate in the CCO-MIT-LUM. 5,6,7,8-tetrahydrofolate:NADP+ oxidoreductase, encoded by PENSP10T00000006443.
- NADPH + H+ + Folates <-> NADP+ + dhf in the CCO-MIT-LUM. no name ENZRXN-18357, no gene assigned.
- a polypeptide + H2O -> a peptide + a dipeptide in the CCO-CYTOSOL. no name _3.4.14.5-RXN, encoded by PENSP10T00000002273.
- H2O + a dipeptide -> 2 a standard alpha amino acid in the CCO-CYTOSOL. no name ENZRXN66-2164, encoded by PENSP10T00000000250.
- an amino acid + a 5-L-glutamyl-[peptide] <-> a peptide + a 5-L-glutamyl-amino acid in the CCO-CYTOSOL. no name ENZRXN66-2528, encoded by PENSP10T00000007301.
- S-adenosyl-L-methionine + a [protein]-L-beta-isoaspartate -> a protein L-beta-isoaspartate alpha-methyl ester + S-adenosyl-L-homocysteine in the CCO-CYTOSOL. no name ENZRXN66-1180, encoded by PENSP10T00000008335.
- a [protein]-L-arginine + S-adenosyl-L-methionine <-> [protein]-N5-methyl-L-arginine + H+ + S-adenosyl-L-homocysteine in the CCO-CYTOSOL. no name ENZRXN-24034, encoded by PENSP10T00000009278.
- [protein]-Nomega-methyl-L-arginine + S-adenosyl-L-methionine <-> H+ + S-adenosyl-L-homocysteine + [protein]-Nomega,N'omega-dimethyl-L-arginine in the CCO-CYTOSOL. no name ENZRXN-24039, encoded by PENSP10T00000011746.
- [protein]-Nomega-methyl-L-arginine + S-adenosyl-L-methionine <-> S-adenosyl-L-homocysteine + H+ + [protein]-Nomega,Nomega-dimethyl-L-arginine in the CCO-CYTOSOL. no name ENZRXN-24036, encoded by PENSP10T00000010479.
- S-adenosyl-L-homocysteine + H2O <-> S-Inosyl-L-homocysteine + ammonium in the CCO-CYTOSOL. no name ENZRXN-18575, encoded by PENSP10T00000000266.
- 2 hydrogen peroxide -> oxygen + 2 H2O in the CCO-EXTRACELLULAR. hydrogen-peroxide:hydrogen-peroxide oxidoreductase, encoded by PENSP10T00000008491 or PENSP10T00000010776.
- NADPH + oxygen + D-erythro-sphinganine -> NADP+ + phytosphingosine in the CCO-CYTOSOL. sphingosine hydroxylase/ syringomycin response protein 2, encoded by PENSP10T00000010491.
- phytosphingosine + stearoyl-CoA -> coenzyme A + cerebrin 1 (comp. A) in the CCO-CYTOSOL. ceramide synthase, encoded by PENSP10T00000001844.
- GDP-alpha-D-mannose -> GDP + a mannan in the CCO-CYTOSOL. UDP-glucose glycoprotein glucosyltransferase, encoded by PENSP10T00000008661.
- a 2,3,4-saturated fatty acyl CoA + H2O -> coenzyme A + a 2,3,4-saturated fatty acid + H+ in the CCO-PERI-BAC. no name ENZRXN0-6436, encoded by PENSP10T00000000613 or PENSP10T00000010928.
- H2O + melibiose -> alpha-D-glucopyranose + beta-D-galactose in the CCO-CYTOSOL. melibiose galactohydrolase, encoded by PENSP10T00000011886.
- alpha-D-glucopyranose + ATP -> ADP + alpha-D-glucose 6-phosphate in the CCO-CYTOSOL. ATP:alpha-D-glucose 6-phosphotransferase, encoded by PENSP10T00000002097 or PENSP10T00000003706.
- NADP+ + alpha-D-glucose 6-phosphate -> 6-phospho D-glucono-1,5-lactone + NADPH in the CCO-CYTOSOL. glucose-6-phosphate 1-dehydrogenase, encoded by PENSP10T00000000174 or PENSP10T00000006842.
- alpha-D-glucopyranose 1-phosphate <-> alpha-D-glucose 6-phosphate in the CCO-CYTOSOL. alpha-D-glucose 1-phosphate 1,6-phosphomutase, encoded by PENSP10T00000008284.
- alpha-D-glucose 6-phosphate <-> beta-D-fructofuranose 6-phosphate in the CCO-CYTOSOL. alpha-D-glucose 6-phosphate ketol-isomerase, encoded by PENSP10T00000000129.
- L-glutamine + beta-D-fructofuranose 6-phosphate -> L-glutamate + alpha-D-glucosamine 6-phosphate in the CCO-CYTOSOL. glucosamine-fructose-6-phosphate aminotransferase, encoded by PENSP10T00000004199.
- acetyl-CoA + alpha-D-glucosamine 6-phosphate <-> N-acetyl-D-mannosamine 6-phosphate + coenzyme A in the CCO-CYTOSOL. acetyl-CoA:D-glucosamine-6-phosphate N-acetyltransferase, encoded by PENSP10T00000005551.
- N-acetyl-alpha-D-glucosamine 1-phosphate <-> N-acetyl-D-mannosamine 6-phosphate in the CCO-CYTOSOL. N-acetyl-D-glucosamine 1-phosphate 1,6-phosphomutase, encoded by PENSP10T00000001575.
- H2O + N-acetyl-D-mannosamine 6-phosphate -> acetate + alpha-D-glucosamine 6-phosphate in the CCO-CYTOSOL. N-acetyl-D-glucosamine-6-phosphate amidohydrolase, encoded by PENSP10T00000011696.
- H2O + N8-acetylspermidine <-> acetate + spermidine in the CCO-CYTOSOL. no name ACETYLSPERMIDINE-DEACETYLASE-RXN, encoded by PENSP10T00000009705.
- citrate <-> oxaloacetate + acetate in the CCO-CYTOSOL. no name CITLY-ENZRXN, no gene assigned.
- acetate + coenzyme A + ATP -> acetyl-CoA + AMP + diphosphate in the CCO-CYTOSOL. acetate:CoA ligase (AMP-forming), encoded by PENSP10T00000001122.
- H2O + acetyl-CoA -> coenzyme A + acetate in the CCO-CYTOSOL. acetyl-CoA hydrolase, encoded by PENSP10T00000010415.
- a 6-(N-acetyl-D-glucosaminyl)-1-phosphatidyl-1D-myo-inositol + H2O <-> 6-(alpha-D-glucosaminyl)-1-phosphatidyl-1D-myo-inositol + acetate in the CCO-CYTOSOL. no name _3.1.1.69-RXN, encoded by PENSP10T00000001267.
- H2O + a [histone]-N6-acetyl-L-lysine <-> a [histone]-L-lysine + acetate in the CCO-CYTOSOL. no name _3.5.1.98-RXN, encoded by PENSP10T00000002274 or PENSP10T00000002459 or PENSP10T00000010877.
- ethyl acetate + H2O <-> H+ + ethanol + acetate in the CCO-CYTOSOL. no name ENZRXN-24729, encoded by PENSP10T00000000419 or PENSP10T00000001284.
- ethanol + cocaine <-> cocaethylene + methanol in the CCO-CYTOSOL. no name ENZRXN-20433, encoded by PENSP10T00000001107 or PENSP10T00000001467 or PENSP10T00000001684 or PENSP10T00000001874 or PENSP10T00000003318 or PENSP10T00000010319 or PENSP10T00000011407 or PENSP10T00000011964.
- methanol + hydrogen peroxide -> formaldehyde + 2 H2O in the CCO-CYTOSOL. no name RXN-14189, encoded by PENSP10T00000008491 or PENSP10T00000009448 or PENSP10T00000010393.
- oleate + H+ + ethanol <-> ethyl oleate + H2O in the CCO-CYTOSOL. no name ENZRXN-20431, encoded by PENSP10T00000001107 or PENSP10T00000001467 or PENSP10T00000001684 or PENSP10T00000001874 or PENSP10T00000003318 or PENSP10T00000010319 or PENSP10T00000011407 or PENSP10T00000011964.
- a [histone]-L-lysine + acetyl-CoA <-> coenzyme A + a [histone]-N6-acetyl-L-lysine + H+ in the CCO-CYTOSOL. no name ENZRXN66-5767, encoded by PENSP10T00000000844 or PENSP10T00000004794.
- acetyl-CoA + maltose -> 6-O-acetyl-alpha-D-glucopyranosyl-(1rarr4)-D-glucose + coenzyme A in the CCO-CYTOSOL. no name MALTACETYLTRAN-ENZRXN, encoded by PENSP10T00000004172 or PENSP10T00000006807 or PENSP10T00000011926.
- ATP + acetyl-CoA + a cytidine34 in [elongator tRNAmet] + H2O <-> H+ + phosphate + an N4-acetylcytidine34 in [elongator tRNAmet] + coenzyme A + ADP in the CCO-CYTOSOL. no name ENZRXN0-6583, encoded by PENSP10T00000006212.
- acetyl-CoA + a carboxylated-biotinylated [BCCP dimer] <-> malonyl-CoA + holo-[carboxylase] in the CCO-CYTOSOL. acetyl-CoA:carbon-dioxide ligase (ADP-forming), encoded by PENSP10T00000010686.
- 9 malonyl-CoA + 11 NADPH + S-adenosyl-L-methionine + 19 H+ + lovastatin nonaketide synthase -> 9 CO2 + 9 coenzyme A + dihydromonacolin L-[lovastatin nonaketide synthase] + 6 H2O + S-adenosyl-L-homocysteine + 11 NADP+ in the CCO-CYTOSOL. no name ENZRXN-22974, encoded by (PENSP10T00000010555 or PENSP10T00000011659 or PENSP10T00000006724 or PENSP10T00000009790 or PENSP10T00000011564 or PENSP10T00000005784 or PENSP10T00000011404 or PENSP10T00000003751 or PENSP10T00000000145) and (PENSP10T00000001943 or PENSP10T00000007722 or PENSP10T00000001042 or PENSP10T00000008920 or PENSP10T00000004118 or PENSP10T00000001010 or PENSP10T00000003666 or PENSP10T00000008104 or PENSP10T00000005836 or PENSP10T00000006481 or PENSP10T00000007853 or PENSP10T00000006813 or PENSP10T00000010672 or PENSP10T00000001329 or PENSP10T00000009725).
- ATP + holo-[carboxylase] + H2O + CO2 -> a carboxylated-biotinylated [BCCP dimer] + ADP + phosphate in the CCO-CYTOSOL. biotin-carboxyl-carrier-protein:carbon-dioxide ligase (ADP-forming), encoded by PENSP10T00000010686.
- H2O + H+ + 2-iminosuccinate <-> oxaloacetate + ammonium in the CCO-CYTOSOL. no name RXN-9771, no gene assigned.
- NAD+ + (S)-malate <-> oxaloacetate + H+ + NADH in the CCO-CYTOSOL. malate dehydrogenation, encoded by PENSP10T00000000171 or PENSP10T00000003790 or PENSP10T00000004620.
- beta-D-fructofuranose 6-phosphate <-> alpha-D-mannopyranose 6-phosphate in the CCO-CYTOSOL. D-mannose-6-phosphate aldose-ketose-isomerase, encoded by PENSP10T00000011468.
- alpha-D-mannose 1-phosphate <-> alpha-D-mannopyranose 6-phosphate in the CCO-CYTOSOL. D-mannose 6-phosphate 1,6-phosphomutase, encoded by PENSP10T00000007836.
- alpha-D-mannopyranose 6-phosphate <-> beta-D-mannopyranose 6-phosphate in the CCO-CYTOSOL. no name ENZRXN-22046, encoded by PENSP10T00000008132.
- beta-D-fructofuranose 6-phosphate <-> beta-D-glucose 6-phosphate in the CCO-CYTOSOL. beta-D-glucose 6-phosphate ketol-isomerase, encoded by PENSP10T00000000129.
- alpha-D-glucose 6-phosphate -> 1D-myo-inositol 3-monophosphate in the CCO-CYTOSOL. 1D-myo-inositol-3-phosphate lyase (isomerizing), encoded by PENSP10T00000010094.
- H2O + beta-D-galactose + oxygen -> D-galactonate + hydrogen peroxide in the CCO-CYTOSOL. D-galactose:oxygen 6-oxidoreductase, encoded by PENSP10T00000003188 or PENSP10T00000003721 or PENSP10T00000009813 or PENSP10T00000011857.
- beta-D-galactose + NADPH <-> galactitol + NADP+ in the CCO-CYTOSOL. galactitol:NADP+ 1-oxidoreductase, encoded by PENSP10T00000010893.
- H2O + a bleomycin -> a deamido-bleomycin in the CCO-CYTOSOL. no name _3.4.22.40-RXN, encoded by PENSP10T00000011261.
- H2O + 3-phospho-L-serine -> phosphate + L-serine in the CCO-PERI-BAC. no name ENZRXN66-18789, encoded by PENSP10T00000004582.
- alpha-D-Man-(1rarr2)-alpha-D-Man-(1rarr2)-alpha-D-Man-(1rarr3)-[alpha-D-Man-(1rarr6)]-beta-D-Man-(1rarr4)-beta-D-GlcNAc-(1rarr4)-alpha-D-GlcNAc-diphosphodolichol + a dolichyl beta-D-mannosyl phosphate -> a dolichyl phosphate + H+ + alpha-D-Man-(1rarr2)-alpha-D-Man-(1rarr2)-alpha-D-Man-(1rarr3)-[alpha-D-Man-(1rarr3)-alpha-D-Man-(1rarr6)]-beta-D-Man-(1rarr4)-beta-D-GlcNAc-(1rarr4)-alpha-D-GlcNAc-diphosphodolichol in the CCO-RGH-ER-LUM. no name ENZRXN-7428, encoded by PENSP10T00000006279.
- alpha-D-Man-(1rarr2)-alpha-D-Man-(1rarr2)-alpha-D-Man-(1rarr3)-[alpha-D-Man-(1rarr3)-alpha-D-Man-(1rarr6)]-beta-D-Man-(1rarr4)-beta-D-GlcNAc-(1rarr4)-alpha-D-GlcNAc-diphosphodolichol + a dolichyl beta-D-mannosyl phosphate -> alpha-D-Man-(1rarr2)-alpha-D-Man-(1rarr2)-alpha-D-Man-(1rarr3)-[alpha-D-Man-(1rarr2)-alpha-D-Man-(1rarr3)-alpha-D-Man-(1rarr6)]-beta-D-Man-(1rarr4)-beta-D-GlcNAc-(1rarr4)-alpha-D-GlcNAc-diphosphodolichol + H+ + a dolichyl phosphate in the CCO-RGH-ER-LUM. no name ENZRXN-7429, encoded by PENSP10T00000009396.
- a dolichyl beta-D-mannosyl phosphate + alpha-D-Man-(1rarr2)-alpha-D-Man-(1rarr2)-alpha-D-Man-(1rarr3)-[alpha-D-Man-(1rarr2)-alpha-D-Man-(1rarr3)-alpha-D-Man-(1rarr6)]-beta-D-Man-(1rarr4)-beta-D-GlcNAc-(1rarr4)-alpha-D-GlcNAc-diphosphodolichol -> alpha-D-Man-a-(1rarr2)-alpha-D-Man-(1rarr2)-alpha-D-Man-(1rarr3)-[alpha-D-Man-(1rarr2)-alpha-D-Man-(1rarr3)-[alpha-D-Man-(1rarr6)]-alpha-D-Man-(1rarr6)]-beta-D-Man-(1rarr4)-beta-D-GlcNAc-(1rarr4)-alpha-D-GlcNAc-diphosphodolichol + H+ + a dolichyl phosphate in the CCO-RGH-ER-LUM. no name ENZRXN-7430, encoded by PENSP10T00000005182.
- alpha-D-Man-a-(1rarr2)-alpha-D-Man-(1rarr2)-alpha-D-Man-(1rarr3)-[alpha-D-Man-(1rarr2)-alpha-D-Man-(1rarr3)-[alpha-D-Man-(1rarr6)]-alpha-D-Man-(1rarr6)]-beta-D-Man-(1rarr4)-beta-D-GlcNAc-(1rarr4)-alpha-D-GlcNAc-diphosphodolichol + a dolichyl beta-D-mannosyl phosphate -> H+ + alpha-D-Man-(1rarr2)-alpha-D-Man-(1rarr2)-alpha-D-Man-(1rarr3)-[alpha-D-Man-(1rarr2)-alpha-D-Man-(1rarr3)-[alpha-D-Man-(1rarr2)-alpha-D-Man-(1rarr6)]-alpha-D-Man-(1rarr6)]-beta-D-Man-(1rarr4)-beta-D-GlcNAc-(1rarr4)-alpha-D-GlcNAc-diphosphodolichol + a dolichyl phosphate in the CCO-RGH-ER-LUM. no name ENZRXN-13170, encoded by PENSP10T00000009396.
- a dolichyl beta-D-glucosyl phosphate + alpha-D-Man-(1rarr2)-alpha-D-Man-(1rarr2)-alpha-D-Man-(1rarr3)-[alpha-D-Man-(1rarr2)-alpha-D-Man-(1rarr3)-[alpha-D-Man-(1rarr2)-alpha-D-Man-(1rarr6)]-alpha-D-Man-(1rarr6)]-beta-D-Man-(1rarr4)-beta-D-GlcNAc-(1rarr4)-alpha-D-GlcNAc-diphosphodolichol -> H+ + alpha-D-Glc-(1rarr3)-alpha-D-Man-(1rarr2)-alpha-D-Man-(1rarr2)-alpha-D-Man-(1rarr3)-[alpha-D-Man-(1rarr2)-alpha-D-Man-(1rarr3)-[alpha-D-Man-(1rarr2)-alpha-D-Man-(1rarr6)]-alpha-D-Man-(1rarr6)]-beta-D-Man-(1rarr4)-beta-D-GlcNAc-(1rarr4)-alpha-D-GlcNAc-diphosphodolichol + a dolichyl phosphate in the CCO-RGH-ER-LUM. no name ENZRXN-7431, encoded by PENSP10T00000000394.
- a dolichyl beta-D-glucosyl phosphate + alpha-D-Glc-(1rarr3)-alpha-D-Man-(1rarr2)-alpha-D-Man-(1rarr2)-alpha-D-Man-(1rarr3)-[alpha-D-Man-(1rarr2)-alpha-D-Man-(1rarr3)-[alpha-D-Man-(1rarr2)-alpha-D-Man-(1rarr6)]-alpha-D-Man-(1rarr6)]-beta-D-Man-(1rarr4)-beta-D-GlcNAc-(1rarr4)-alpha-D-GlcNAc-diphosphodolichol -> a dolichyl phosphate + alpha-D-Glc-(1rarr3)-alpha-D-Glc-(1rarr3)-alpha-D-Man-(1rarr2)-alpha-D-Man-(1rarr2)-alpha-D-Man-(1rarr3)-[alpha-D-Man-(1rarr2)-alpha-D-Man-(1rarr3)-[alpha-D-Man-(1rarr2)-alpha-D-Man-(1rarr6)]-alpha-D-Man-(1rarr6)]-beta-D-Man-(1rarr4)-beta-D-GlcNAc-(1rarr4)-alpha-D-GlcNAc-diphosphodolichol + H+ in the CCO-RGH-ER-LUM. dolichyl-P-Glc:Glc1Man2GlcNAc2-PPdolichol alpha-1,3-glucosyltransferase, encoded by PENSP10T00000003181.
- alpha-D-Glc-(1rarr3)-alpha-D-Glc-(1rarr3)-alpha-D-Man-(1rarr2)-alpha-D-Man-(1rarr2)-alpha-D-Man-(1rarr3)-[alpha-D-Man-(1rarr2)-alpha-D-Man-(1rarr3)-[alpha-D-Man-(1rarr2)-alpha-D-Man-(1rarr6)]-alpha-D-Man-(1rarr6)]-beta-D-Man-(1rarr4)-beta-D-GlcNAc-(1rarr4)-alpha-D-GlcNAc-diphosphodolichol + a dolichyl beta-D-glucosyl phosphate -> H+ + alpha-D-Glc-(1rarr2)-alpha-D-Glc-(1rarr3)-alpha-D-Glc-(1rarr3)-alpha-D-Man-(1rarr2)-alpha-D-Man-(1rarr2)-alpha-D-Man-(1rarr3)-[alpha-D-Man-(1rarr2)-alpha-D-Man-(1rarr3)-[alpha-D-Man-(1rarr2)-alpha-D-Man-(1rarr6)]-alpha-D-Man-(1rarr6)]-beta-D-Man-(1rarr4)-beta-D-GlcNAc-(1rarr4)-alpha-D-GlcNAc-diphosphodolichol + a dolichyl phosphate in the CCO-RGH-ER-LUM. no name ENZRXN-7433, encoded by PENSP10T00000003909.